Oxidative phosphorylation - Capnocytophaga canimorsus
KEGG pathway ccm00190
Organism: Capnocytophaga canimorsus (Prokaryotes > Bacteria > Bacteroidota > Capnocytophaga)
Projected from a reference pathway through KEGG orthologs, so not all of it need apply to this organism.
Class: Metabolism > Energy metabolism

[Reactions]
  Succinate + Quinone => Fumarate + Hydroquinone. Quinone + Succinate <=> Hydroquinone + Fumarate (R02164, EC 1.3.5.1). Catalysed by succinate dehydrogenase flavoprotein subunit: Ccan_02510; succinate dehydrogenase iron-sulfur subunit: Ccan_02480; succinate dehydrogenase cytochrome b subunit: Ccan_02520.

[Other genes on the map]
  Ccan_00990: Heme B farnesyltransferase [K02257; EC 2.5.1.141]
  Ccan_00960: Conserved hypothetical protein [K02277; EC 7.1.1.9]
  Ccan_00980: Oxidase aa(3) subunit 3 [K02276; EC 7.1.1.9]
  Ccan_00970: Cytochrome c oxidase subunit III [K02276; EC 7.1.1.9]
  Ccan_18880: Oxidase BB(3) subunit 1 [K02274; EC 7.1.1.9]
  Ccan_18890: Oxidase BB(3) subunit 2 [K02275; EC 7.1.1.9]
  Ccan_06740: Cytochrome oxidase assembly protein [K02259; EC 1.17.99.9]
  Ccan_20280: Heme B/copper cytochrome c oxidase subunit [K15862; EC 7.1.1.9]
  Ccan_20270: Conserved hypothetical protein [K00407]
  Ccan_20260: Cytochrome c, class I [K00406]
  Ccan_01880: ATP synthase F1 sector subunit alpha [K02111; EC 7.1.2.2, 7.2.2.1]
  Ccan_01110: ATP synthase F1 sector subunit beta [K02112; EC 7.1.2.2, 7.2.2.1]
  Ccan_01890: F-ATPase gamma subunit [K02115]
  Ccan_01870: F-type ATPase subunit delta [K02113]
  Ccan_01120: F-ATPase epsilon subunit [K02114]
  Ccan_01840: ATP synthase F0 sector subunit a [K02108]
  Ccan_01860: ATPase subunit I [K02109]
  Ccan_01850: Lipid-binding protein [K02110]
  Ccan_00720: Pyrophosphate phospho-hydrolase [K01507; EC 3.6.1.1]
  Ccan_05640: ATP-polyphosphate phosphotransferase [K00937; EC 2.7.4.1]

[Modules complete in this genome]
  Cytochrome c oxidase, cbb3-type (M00156)
  Cytochrome c oxidase, prokaryotes (M00155)
  F-type ATPase, prokaryotes and chloroplasts (M00157)
